Nucleotides and nucleic acids in Tenacibaculum dicentrarchi AY7486TD
Subsystem of EMBL GEMs Tenacibaculum dicentrarchi AY7486TD, a genome-scale metabolic model of Tenacibaculum dicentrarchi AY7486TD. It holds 3 reactions and 3 genes.
The model file names no subsystems; reactions are grouped by the subsystem or pathway that their identifiers have in BiGG, VMH, KEGG or MetaCyc, so a group may be only a fragment of its pathway.

1. Deoxycytidine kinase, EC 2.7.1.145, 2.7.1.213, 2.7.1.74
   ATP + Deoxycytidine -> ADP + DCMP + H+  (cytosol)
   Genes: WP_058884326.1

2. Deoxyinosine kinase
   ATP + Deoxyinosine -> ADP + DIMP  (cytosol)
   Genes: WP_058884318.1

3. Phosphoribosylaminoimidazole synthetase, EC 6.3.3.1
   ATP + 2-(Formamido)-N1-(5-phospho-D-ribosyl)acetamidine -> ADP + 5-amino-1-(5-phospho-D-ribosyl)imidazole + H+ + Phosphate  (cytosol)
   Genes: C0562_RS02630

Genes: WP_058884326.1, WP_058884318.1, C0562_RS02630